O-Antigen repeat unit biosynthesis - Serratia quinivorans
KEGG pathway squ00542
Organism: Serratia quinivorans (Prokaryotes > Bacteria > Enterobacteria > Serratia)
The steps and any description are KEGG's general ones. This genome's genes are matched to them by orthology.
Only part of this genome's gene assignments is listed here.
Class: Metabolism > Glycan biosynthesis and metabolism

[Genes]
  wecA (E4343_01565): UDP-N-acetylglucosamine--undecaprenyl-phosphate N-acetylglucosaminephosphotransferase [K02851; EC 2.7.8.33, 2.7.8.35]
  E4343_08120: undecaprenyl-phosphate alpha-N-acetylglucosaminyl 1-phosphate transferase [K02851; EC 2.7.8.33, 2.7.8.35]
  wecA (E4343_15485): UDP-N-acetylglucosamine--undecaprenyl-phosphate N-acetylglucosaminephosphotransferase [K02851; EC 2.7.8.33, 2.7.8.35]
